Pathway: Glycerophospholipid metabolism - Aquimarina sp. BL5
KEGG pathway aqb00564
Organism: Aquimarina sp. BL5 (Prokaryotes > Bacteria > Bacteroidota > Aquimarina)
Genes are placed on KEGG's reference pathway by orthology. The organism may not use every step.
Class: Metabolism > Lipid metabolism

Phosphatidylethanolamine (PE) biosynthesis, PA => PS => PE (module M00093, complete in this genome)
1) Phosphatidate => CDP-diacylglycerol. CTP + Phosphatidate <=> Diphosphate + CDP-diacylglycerol (R01799, EC 2.7.7.41). Catalysed by phosphatidate cytidylyltransferase: D1818_20740.
2) CDP-diacylglycerol => Phosphatidylserine. CDP-diacylglycerol + L-Serine <=> CMP + Phosphatidylserine (R01800, EC 2.7.8.8). Catalysed by CDP-diacylglycerol---serine O-phosphatidyltransferase: D1818_08170.
3) Phosphatidylserine => Phosphatidylethanolamine. Phosphatidylserine <=> Phosphatidylethanolamine + CO2 (R02055, EC 4.1.1.65). Catalysed by phosphatidylserine decarboxylase: D1818_20735.

Further reactions
Phosphatidylcholine => 1-Acyl-sn-glycero-3-phosphocholine. Phosphatidylcholine + H2O <=> 1-Acyl-sn-glycero-3-phosphocholine + Fatty acid (R01315, EC 3.1.1.4). Catalysed by phospholipase A1/A2: D1818_02450.
Phosphatidylcholine => 2-Acyl-sn-glycero-3-phosphocholine. Phosphatidylcholine + H2O <=> 2-Acyl-sn-glycero-3-phosphocholine + Fatty acid (R01316, EC 3.1.1.32). Catalysed by phospholipase A1/A2: D1818_02450.
sn-Glycero-3-phosphocholine => sn-Glycerol 3-phosphate + Choline. sn-Glycero-3-phosphocholine + H2O <=> Choline + sn-Glycerol 3-phosphate (R01030, EC 3.1.4.46). Catalysed by glycerophosphoryl diester phosphodiesterase: D1818_03820, D1818_16865.
sn-Glycerol 3-phosphate <=> Glycerone phosphate. sn-Glycerol 3-phosphate + NAD+ <=> Glycerone phosphate + NADH + H+ (R00842, EC 1.1.1.94). Catalysed by glycerol-3-phosphate dehydrogenase (NAD(P)+): D1818_13980.
1-Acyl-sn-glycerol 3-phosphate => Phosphatidate. Phosphatidate + CoA <=> 1-Acyl-sn-glycerol 3-phosphate + Acyl-CoA (R02241, EC 2.3.1.51). Catalysed by 1-acyl-sn-glycerol-3-phosphate acyltransferase: D1818_13155, D1818_13510.
sn-Glycerol 3-phosphate <=> Glycerone phosphate. sn-Glycerol 3-phosphate + NADP+ <=> Glycerone phosphate + NADPH + H+ (R00844, EC 1.1.1.94). Catalysed by glycerol-3-phosphate dehydrogenase (NAD(P)+): D1818_13980.
Phosphatidylserine => 2-Acyl-sn-glycero-3-phosphoserine. Phosphatidylserine + H2O <=> 2-Acyl-sn-glycero-3-phosphoserine + Fatty acid (R04034, EC 3.1.1.32). Catalysed by phospholipase A1/A2: D1818_02450.
Phosphatidylethanolamine => 1-Acyl-sn-glycero-3-phosphoethanolamine. Phosphatidylethanolamine + H2O <=> 1-Acyl-sn-glycero-3-phosphoethanolamine + Fatty acid (R02053, EC 3.1.1.4). Catalysed by phospholipase A1/A2: D1818_02450.
sn-Glycero-3-phosphoethanolamine => Ethanolamine + sn-Glycerol 3-phosphate. sn-Glycero-3-phosphoethanolamine + H2O <=> Ethanolamine + sn-Glycerol 3-phosphate (R01470, EC 3.1.4.46). Catalysed by glycerophosphoryl diester phosphodiesterase: D1818_03820, D1818_16865.
Phosphatidylethanolamine => 2-Acyl-sn-glycero-3-phosphoethanolamine. Phosphatidylethanolamine + H2O <=> 2-Acyl-sn-glycero-3-phosphoethanolamine + Fatty acid (R02054, EC 3.1.1.32). Catalysed by phospholipase A1/A2: D1818_02450.
Phosphatidylglycerol => Cardiolipin. 2 Phosphatidylglycerol <=> Cardiolipin + Glycerol (R07390, EC 2.7.8.-). Catalysed by cardiolipin synthase A/B: cls (D1818_09850), cls (D1818_20275).

Modules complete in this genome
Phosphatidylethanolamine (PE) biosynthesis, PA => PS => PE (M00093)
